A KEGG organism pathway
Organism: Aerococcus urinaeequi (Prokaryotes > Bacteria > Bacilli > Aerococcus)
Derived from the reference map by orthology, which does not show that the pathway is active here.

[Genes]
  APT62_00235: 16S ribosomal RNA [K01977]
  APT62_00275: 16S ribosomal RNA [K01977]
  APT62_06215: 16S ribosomal RNA [K01977]
  APT62_07560: 16S ribosomal RNA [K01977]
  APT62_08500: 16S ribosomal RNA [K01977]
  APT62_08515: 16S ribosomal RNA [K01977]
  APT62_00250: 23S ribosomal RNA [K01980]
  APT62_00280: 23S ribosomal RNA [K01980]
  APT62_06210: 23S ribosomal RNA [K01980]
  APT62_07545: 23S ribosomal RNA [K01980]
  APT62_08495: 23S ribosomal RNA [K01980]
  APT62_08510: 23S ribosomal RNA [K01980]
  rrf (APT62_00255): 5S ribosomal RNA [K01985]
  rrf (APT62_00270): 5S ribosomal RNA [K01985]
  rrf (APT62_00285): 5S ribosomal RNA [K01985]
  rrf (APT62_06205): 5S ribosomal RNA [K01985]
  rrf (APT62_07540): 5S ribosomal RNA [K01985]
  rrf (APT62_08490): 5S ribosomal RNA [K01985]
  rrf (APT62_08505): 5S ribosomal RNA [K01985]
  APT62_06340: 30S ribosomal protein S1 [K02945]
  APT62_05555: 30S ribosomal protein S2 [K02967]
  APT62_08250: 30S ribosomal protein S3 [K02982]
  APT62_06610: 30S ribosomal protein S4 [K02986]
  APT62_08195: 30S ribosomal protein S5 [K02988]
  APT62_00060: 30S ribosomal protein S6 [K02990]
  APT62_08325: 30S ribosomal protein S7 [K02992]
  APT62_08210: 30S ribosomal protein S8 [K02994]
  APT62_08075: 30S ribosomal protein S9 [K02996]
  APT62_08285: 30S ribosomal protein S10 [K02946]
  APT62_08160: 30S ribosomal protein S11 [K02948]
  APT62_08330: 30S ribosomal protein S12 [K02950]
  APT62_08165: 30S ribosomal protein S13 [K02952]
  APT62_02935: 30S ribosomal protein S14 [K02954]
  rpsN (APT62_08215): 30S ribosomal protein S14 [K02954]
  APT62_02805: 30S ribosomal protein S15 [K02956]
  rpsP (APT62_03295): 30S ribosomal protein S16 [K02959]
  APT62_08235: 30S ribosomal protein S17 [K02961]
  APT62_00050: 30S ribosomal protein S18 [K02963]
  APT62_08260: 30S ribosomal protein S19 [K02965]
  APT62_02790: 30S ribosomal protein S20 [K02968]
  APT62_05125: 30S ribosomal protein S21 [K02970]
  APT62_09030: 50S ribosomal protein L1 [K02863]
  rplB (APT62_08265): 50S ribosomal protein L2 [K02886]
  APT62_08280: 50S ribosomal protein L3 [K02906]
  APT62_08275: 50S ribosomal protein L4 [K02926]
  APT62_08220: 50S ribosomal protein L5 [K02931]
  APT62_08205: 50S ribosomal protein L6 [K02933]
  APT62_09505: 50S ribosomal protein L9 [K02939]
  APT62_09025: 50S ribosomal protein L10 [K02864]
  APT62_09035: 50S ribosomal protein L11 [K02867]
  rplL (APT62_09020): 50S ribosomal protein L7/L12 [K02935]
  APT62_08080: 50S ribosomal protein L13 [K02871]
  APT62_08230: 50S ribosomal protein L14 [K02874]
  APT62_08185: 50S ribosomal protein L15 [K02876]
  APT62_08245: 50S ribosomal protein L16 [K02878]
  APT62_08150: 50S ribosomal protein L17 [K02879]
  APT62_08200: 50S ribosomal protein L18 [K02881]
  rplS (APT62_03330): 50S ribosomal protein L19 [K02884]
  APT62_06960: 50S ribosomal protein L20 [K02887]
  APT62_06065: 50S ribosomal protein L21 [K02888]
  APT62_08255: 50S ribosomal protein L22 [K02890]
  APT62_08270: 50S ribosomal protein L23 [K02892]
  APT62_08225: 50S ribosomal protein L24 [K02895]
  APT62_02600: 50S ribosomal protein L25 [K02897]
  APT62_06055: 50S ribosomal protein L27 [K02899]
  APT62_02895: 50S ribosomal protein L28 [K02902]
  APT62_08240: 50S ribosomal protein L29 [K02904]
  APT62_08190: 50S ribosomal protein L30 [K02907]
  rpmE2 (APT62_08630): 50S ribosomal protein L31 [K02909]
  APT62_06735: 50S ribosomal protein L32 [K02911]
  APT62_03690: 50S ribosomal protein L33 [K02913]
  APT62_00095: 50S ribosomal protein L34 [K02914]
  rpmI (APT62_06965): 50S ribosomal protein L35 [K02916]

This pathway is Ribosome - Aerococcus urinaeequi.
KEGG pathway aui03010
Class: Genetic Information Processing > Translation
